S-adenosyl-L-methionine biosynthesis in Agrobacterium tomkonis CFBP 6623

Class: Amino-acid biosynthesis. Proteins placed by automatic annotation (unreviewed entries).

Other members. Genes: metK (AGR3A_Cc420317, A0A1S7QEZ9)
